L-histidine biosynthesis in Vibrio azureus NBRC 104587

Class: Amino-acid biosynthesis. Proteins placed by automatic annotation (unreviewed entries).

Sub-pathway: L-histidine from 5-phospho-alpha-D-ribose 1-diphosphate
Step 1 of 9: ATP phosphoribosyltransferase (EC 2.4.2.17). Genes: hisG (VAZ01S_070_00270, U3AUA4)
  1-(5-phospho-beta-D-ribosyl)-ATP + diphosphate = 5-phospho-alpha-D-ribose 1-diphosphate + ATP [RHEA:18473]
Step 3 of 9: phosphoribosyl-AMP cyclohydrolase (EC 3.5.4.19); phosphoribosyl-ATP diphosphatase (EC 3.6.1.31). Genes: hisI (VAZ01S_070_00200, U3CGB5)
  1-(5-phospho-beta-D-ribosyl)-5'-AMP + H2O = 1-(5-phospho-beta-D-ribosyl)-5-[(5-phospho-beta-D-ribosylamino)methylideneamino]imidazole-4-carboxamide [RHEA:20049]
  1-(5-phospho-beta-D-ribosyl)-ATP + H2O = 1-(5-phospho-beta-D-ribosyl)-5'-AMP + diphosphate + H(+) [RHEA:22828]
Step 4 of 9: 1-(5-phosphoribosyl)-5-[(5-phosphoribosylamino)methylideneamino]imidazole-4-carboxamide isomerase (EC 5.3.1.16). Genes: hisA (VAZ01S_070_00220, U3AUA1)
  1-(5-phospho-beta-D-ribosyl)-5-[(5-phospho-beta-D-ribosylamino)methylideneamino]imidazole-4-carboxamide = 5-[(5-phospho-1-deoxy-D-ribulos-1-ylimino)methylamino]-1-(5-phospho-beta-D-ribosyl)imidazole-4-carboxamide [RHEA:15469]
Step 5 of 9: imidazole glycerol-phosphate synthase (EC 4.3.2.10). Genes: hisF (VAZ01S_070_00210, U3C7H2)
  5-[(5-phospho-1-deoxy-D-ribulos-1-ylimino)methylamino]-1-(5-phospho-beta-D-ribosyl)imidazole-4-carboxamide + L-glutamine = D-erythro-1-(imidazol-4-yl)glycerol 3-phosphate + 5-amino-1-(5-phospho-beta-D-ribosyl)imidazole-4-carboxamide + L-glutamate + H(+) [RHEA:24793]
Step 5 of 9: imidazole glycerol-phosphate synthase (EC 4.3.2.10); glutaminase (EC 3.5.1.2). Genes: hisH (VAZ01S_070_00230, U3ABN3)
  5-[(5-phospho-1-deoxy-D-ribulos-1-ylimino)methylamino]-1-(5-phospho-beta-D-ribosyl)imidazole-4-carboxamide + L-glutamine = D-erythro-1-(imidazol-4-yl)glycerol 3-phosphate + 5-amino-1-(5-phospho-beta-D-ribosyl)imidazole-4-carboxamide + L-glutamate + H(+) [RHEA:24793]
  L-glutamine + H2O = L-glutamate + NH4(+) [RHEA:15889]
Step 6 of 9: imidazoleglycerol-phosphate dehydratase (EC 4.2.1.19); histidinol-phosphatase (EC 3.1.3.15). Genes: hisB (VAZ01S_070_00240, U3AVR8)
  D-erythro-1-(imidazol-4-yl)glycerol 3-phosphate = 3-(imidazol-4-yl)-2-oxopropyl phosphate + H2O [RHEA:11040]
  L-histidinol phosphate + H2O = L-histidinol + phosphate [RHEA:14465]
Step 7 of 9: histidinol-phosphate transaminase (EC 2.6.1.9). Genes: hisC (VAZ01S_070_00250, U3CGC0)
  L-histidinol phosphate + 2-oxoglutarate = 3-(imidazol-4-yl)-2-oxopropyl phosphate + L-glutamate [RHEA:23744]
Step 9 of 9: histidinol dehydrogenase (EC 1.1.1.23). Genes: hisD (VAZ01S_070_00260, U3C7H6)
  L-histidinol + 2 NAD(+) + H2O = L-histidine + 2 NADH + 3 H(+) [RHEA:20641]
